L-arginine biosynthesis in Desulfoglaeba alkanexedens ALDC

Class: Amino-acid biosynthesis. Proteins placed by automatic annotation (unreviewed entries).

Sub-pathway: N(2)-acetyl-L-ornithine from L-glutamate
Step 1 of 4: amino-acid N-acetyltransferase (EC 2.3.1.1); glutamate N-acetyltransferase (EC 2.3.1.35). Genes: argJ (FDQ92_10810, A0A4P8L4F6)
  L-glutamate + acetyl-CoA = N-acetyl-L-glutamate + CoA + H(+) [RHEA:24292]
  N(2)-acetyl-L-ornithine + L-glutamate = N-acetyl-L-glutamate + L-ornithine [RHEA:15349]
Step 2 of 4: acetylglutamate kinase (EC 2.7.2.8). Genes: argB (FDQ92_00915, A0A4P8L5V9)
  N-acetyl-L-glutamate + ATP = N-acetyl-L-glutamyl 5-phosphate + ADP [RHEA:14629]
Step 3 of 4: N-acetyl-gamma-glutamyl-phosphate reductase (EC 1.2.1.38). Genes: argC (FDQ92_01615, A0A4P8KZZ5)
  N-acetyl-L-glutamate 5-semialdehyde + phosphate + NADP(+) = N-acetyl-L-glutamyl 5-phosphate + NADPH + H(+) [RHEA:21588]
Step 4 of 4: acetylornithine transaminase (EC 2.6.1.11). Genes: argD (FDQ92_00920, A0A4P8L057)
  N(2)-acetyl-L-ornithine + 2-oxoglutarate = N-acetyl-L-glutamate 5-semialdehyde + L-glutamate [RHEA:18049]

Sub-pathway: carbamoyl phosphate from bicarbonate
Step 1 of 1: carbamoyl-phosphate synthase (glutamine-hydrolyzing) (EC 6.3.5.5). Genes: carA (FDQ92_04090, A0A4P8L0V1)
  hydrogencarbonate + L-glutamine + 2 ATP + H2O = carbamoyl phosphate + L-glutamate + 2 ADP + phosphate + 2 H(+) [RHEA:18633]
  L-glutamine + H2O = L-glutamate + NH4(+) [RHEA:15889]
Step 1 of 1: carbamoyl-phosphate synthase (glutamine-hydrolyzing) (EC 6.3.5.5); carbamoyl-phosphate synthase (ammonia) (EC 6.3.4.16). Genes: carB (FDQ92_04095, A0A4P8L0Z9)
  hydrogencarbonate + L-glutamine + 2 ATP + H2O = carbamoyl phosphate + L-glutamate + 2 ADP + phosphate + 2 H(+) [RHEA:18633]
  hydrogencarbonate + NH4(+) + 2 ATP = carbamoyl phosphate + 2 ADP + phosphate + 2 H(+) [RHEA:18029]

Sub-pathway: L-arginine from L-ornithine and carbamoyl phosphate
Step 2 of 3: argininosuccinate synthase (EC 6.3.4.5). Genes: argG (FDQ92_00930, A0A4P8L1V1)
  L-citrulline + L-aspartate + ATP = 2-(N(omega)-L-arginino)succinate + AMP + diphosphate + H(+) [RHEA:10932]
Step 3 of 3: argininosuccinate lyase (EC 4.3.2.1). Genes: argH (FDQ92_00935, A0A4P8KZB7)
  2-(N(omega)-L-arginino)succinate = fumarate + L-arginine [RHEA:24020]
